Organism: Cynara cardunculus var. scolymus

Inferred computationally, by protein orthology, from the curated rice pathway; names of forms and residue numbers follow that pathway's proteins.

Steps in order:

Step 1. Mannokinase
Man + ATP => Man6P + ADP
Location: cytosol
Catalyst: Ccrd_007634, mannokinase activity (EC 2.7.1.7)
Where:
  Man = D-mannopyranose
  Man6P = D-mannopyranose 6-phosphate(2-)
Next: step 3, step 2
Leads on, in another pathway, to: mannose-6-phosphate->fructose-6-phosphate

Step 2. Conversion of F6P to M6P
Fru(6)P => Man6P
Location: cytosol
Catalyst: mannose-6-phosphate isomerase, mannose-6-phosphate isomerase activity (EC 5.3.1.8)
Where:
  Fru(6)P = beta-D-fructofuranose 6-phosphate(2-)
  mannose-6-phosphate isomerase = any of Homologues of mannose-6-phosphate isomerase, Ccrd_025613
  Homologues of mannose-6-phosphate isomerase = any of Ccrd_025613, Ccrd_021638
Follows, from another pathway: Conversion of G6P to F6P
Next: step 3

Step 3. Conversion of M6P to M1P
Man6P => alpha-D-mannose 1-phosphate
Location: cytosol
Catalyst: Ccrd_008893, phosphomannomutase activity (EC 5.4.2.8)
Leads on, in another pathway, to: Conversion of M1P to GDP-mannose

Genes (4): Ccrd_007634, Ccrd_008893, Ccrd_021638, Ccrd_025613

Pathway: GDP-mannose metabolism
Plant Reactome R-CCD-1119628

Part of: Carbohydrate metabolism